One subsystem of AGORA2 Prevotella enoeca JCM 12259, a genome-scale metabolic model of Prevotella enoeca JCM 12259, version 2.01: 8 reactions and 5 genes.
Reactions are grouped by the subsystem they have in other AGORA2 strains.

reaction | equation | compartment | EC | gene rule | PMID
Cobinamide adenyltransferase | ATP + Cobinamide + H+ ⇌ Adenosyl cobinamide + triphosphate(5-) | cytoplasm | 2.5.1.17 | - | -
Adenosyl cobinamide kinase | Adenosyl cobinamide + ATP → Adenosyl cobinamide phosphate + ADP + H+ | cytoplasm | 2.7.1.156 | g.242258.CDS.2841 | -
Adenosyl cobinamide phosphate guanyltransferase | Adenosyl cobinamide phosphate + GTP + H+ → Adenosine-GDP-cobinamide + Diphosphate | cytoplasm | 2.7.1.156 | g.242258.CDS.2841 | -
Adenosylcobalamin 5-phosphate synthase | Adenosine-GDP-cobinamide + N1-(alpha-D-ribosyl)-5,6-dimethylbenzimidazole → Adenosylcobalamin + GMP + H+ | cytoplasm | 3.1.3.73 | g.242258.CDS.2594 | -
Adenosyl cobinamide kinase (GTP) | Adenosyl cobinamide + GTP → Adenosyl cobinamide phosphate + GDP + H+ | cytoplasm | 2.7.1.156 | g.242258.CDS.2841 | -
precorrin-8X methylmutase | cobalt-precorrin 8 ⇌ Cobyrinate | cytoplasm | 5.4.1.2 | g.242258.CDS.1922 | -
precorrin-8X methylmutase | H+ + Precorrin 8 → Hydrogenobyrinate | cytoplasm | 5.4.1.2 | g.242258.CDS.1922 | -
alpha-ribazole 5-phosphate phosphatase | N1-(5-Phospho-alpha-D-ribosyl)-5,6-dimethylbenzimidazole + H2O → phosphate + N1-(alpha-D-ribosyl)-5,6-dimethylbenzimidazole | cytoplasm | 3.1.3.- | g.242258.CDS.957 or g.242258.CDS.2487 | -

Subsystem: Vitamin B12 metabolism